# Cell wall organisation > cell wall proteins > hydroxyproline-rich glycoprotein activities > extensin activities

Organism: Actinidia chinensis
Source: MapMan bin assignment (PLAZA 5.0)

Cell wall organisation > cell wall proteins > hydroxyproline-rich glycoprotein activities > extensin activities > LRR-domain extensin (5):
Actinidia20346, Actinidia40124, Actinidia09411, Actinidia29852, Actinidia02532

Cell wall organisation > cell wall proteins > hydroxyproline-rich glycoprotein activities > extensin activities > extensin glycosylation (6):
- Actinidia00516
- Actinidia00518
- Actinidia01250
- Actinidia15311
- Actinidia22559
- Actinidia36156

Identifier: 21.4.1.3
Parent bin: Cell wall organisation > cell wall proteins > hydroxyproline-rich glycoprotein activities
Child terms with annotated genes: Cell wall organisation > cell wall proteins > hydroxyproline-rich glycoprotein activities > extensin activities > LRR-domain extensin (5); Cell wall organisation > cell wall proteins > hydroxyproline-rich glycoprotein activities > extensin activities > extensin glycosylation (6)
